Organism: Oryza meridionalis
Source: PlantRegMap
Method: promoter scan with the factor's binding motif, no further support

Genes with the motif in their promoter (708):
OMERI01G16250, OMERI04G15220, OMERI12G05460, OMERI08G14930, OMERI09G01680, OMERI11G16490, OMERI02G33720, OMERI09G12970, OMERI05G19360, OMERI05G14600, OMERI03G29550, OMERI12G00390, OMERI03G38190, OMERI04G13820, OMERI04G05500, TRNA_137, OMERI03G30390, OMERI04G18010, OMERI03G22720, OMERI08G02450, OMERI02G30580, OMERI03G27090, OMERI11G14260, OMERI10G04330, OMERI04G24200,
OMERI03G00310, OMERI01G10760, OMERI06G06660, OMERI01G29360, OMERI02G20880, OMERI03G33470, OMERI06G19230, OMERI03G23400, OMERI09G03980, OMERI09G03970, OMERI03G15340, OMERI08G15540, OMERI04G14850, OMERI12G10150, OMERI02G03940, TRNA_114, OMERI08G11720, OMERI06G23950, OMERI01G40540, OMERI02G23910, OMERI02G05930, OMERI03G03050, OMERI01G36470, OMERI07G08140, OMERI12G10050,
OMERI03G19340, OMERI08G12210, OMERI08G07420, OMERI11G12140, OMERI07G15890, OMERI04G12370, OMERI11G11260, PFK, OMERI03G08850, OMERI03G06540, OMERI02G23740, OMERI03G18160, OMERI03G17210, OMERI01G32870, OMERI06G11280, OMERI02G31460, OMERI06G07710, OMERI07G04400, OMERI01G35390, OMERI11G01600, OMERI07G17080, OMERI12G12230, OMERI07G06320, OMERI02G01000, OMERI09G06410,
OMERI02G28000, OMERI01G31230, OMERI06G19240, OMERI03G13960, OMERI09G10340, OMERI04G24750, OMERI11G05410, OMERI08G16920, OMERI06G17700, OMERI03G08360, OMERI03G20140, OMERI03G20150, OMERI12G10270, OMERI01G29510, OMERI03G02530, OMERI07G08430, OMERI06G24080, OMERI03G37930, OMERI01G38880, OMERI05G00030, OMERI03G29630, OMERI12G12660, OMERI01G22810, OMERI07G14850, OMERI01G26420,
OMERI07G10830, OMERI06G16100, OMERI05G08030, OMERI07G16480, OMERI06G21700, OMERI06G15780, OMERI08G10940, OMERI06G12210, OMERI08G12650, OMERI03G00900, OMERI05G07370, OMERI01G05750, OMERI03G17610, OMERI04G12740, OMERI08G15730, OMERI07G14440, OMERI03G32450, OMERI11G05090, OMERI04G00260, OMERI11G01430, OMERI01G05470, OMERI01G41020, OMERI02G08910, OMERI08G04690, OMERI01G25700,
OMERI12G04100, OMERI11G17330, OMERI07G15160, OMERI04G15090, OMERI03G29410, OMERI02G19370, OMERI07G05080, OMERI02G22740, OMERI04G05490, OMERI03G05260, OMERI12G10100, NCRNA_1101, OMERI03G28560, OMERI05G22270, OMERI09G10290, OMERI06G06500, OMERI02G13740, OMERI01G33610, OMERI03G09250, OMERI08G16940, OMERI02G14550, OMERI07G07110, OMERI04G19150, OMERI01G07250, OMERI01G03070,
OMERI02G35900, OMERI07G22410, NCRNA_7, OMERI05G23360, OMERI12G03530, OMERI02G06920, OMERI08G03810, OMERI06G11900, OMERI02G27720, OMERI07G02420, OMERI07G07550, OMERI08G18680, OMERI05G17940, OMERI11G09270, OMERI06G19660, OMERI05G23980, OMERI04G22340, OMERI01G29040, OMERI05G13530, OMERI03G10370, OMERI02G04540, OMERI04G12750, OMERI06G27100, OMERI10G08120, OMERI06G17080,
OMERI03G14610, OMERI06G28080, OMERI02G35870, OMERI04G22390, OMERI05G10800, OMERI07G22530, OMERI01G32460, OMERI04G21880, OMERI03G23150, OMERI06G09980, OMERI06G20040, OMERI06G23940, OMERI10G07820, OMERI03G11800, OMERI07G02070, OMERI04G16670, OMERI06G10830, OMERI06G06780, OMERI11G07180, OMERI06G22630, OMERI09G04360, OMERI03G00910, OMERI04G06520, OMERI03G37260, OMERI03G27920,
OMERI01G38540, NCRNA_1004, OMERI02G18610, NCRNA_1241, OMERI11G00910, OMERI07G14200, OMERI08G08520, OMERI09G11690, NCRNA_543, OMERI01G06580, OMERI02G06850, OMERI07G03840, OMERI01G39210, OMERI03G21630, OMERI03G26200, OMERI04G04230, OMERI01G33730, OMERI02G21290, OMERI01G07080, OMERI04G24330, OMERI06G10300, OMERI07G08250, OMERI03G38210, OMERI01G35380, OMERI07G11510,
OMERI12G06290, OMERI07G01020, OMERI04G07310, OMERI01G33090, OMERI02G13830, OMERI09G08930, OMERI06G25220, OMERI04G02890, OMERI04G23190, OMERI01G09550, OMERI08G03570, OMERI05G18670, OMERI03G27610, OMERI04G06580, OMERI08G13130, TRNA_108, OMERI02G26490, OMERI08G00010, OMERI02G33240, OMERI05G24100, OMERI03G31990, OMERI04G20860, OMERI02G34820, OMERI06G17070, OMERI02G34080,
OMERI03G02950, OMERI07G06370, OMERI02G19540, OMERI05G21200, OMERI02G10230, OMERI07G02580, OMERI11G12870, OMERI08G14980, OMERI03G06070, OMERI07G12100, OMERI06G00450, OMERI03G04210, OMERI03G15320, OMERI07G19420, OMERI04G22170, OMERI05G10150, OMERI01G22670, OMERI02G10070, OMERI04G03870, OMERI11G13640, OMERI01G13950, NCRNA_81, OMERI02G12720, OMERI01G42450, OMERI03G03370,
OMERI02G11600, OMERI09G06040, OMERI11G07210, OMERI12G14400, OMERI02G11320, OMERI09G03620, OMERI03G04740, OMERI01G39980, OMERI06G23650, OMERI07G13380, OMERI10G07670, OMERI03G03530, OMERI01G35220, OMERI02G30390, OMERI01G20640, COQ3, OMERI03G37610, OMERI04G05350, OMERI02G11690, OMERI05G01510, OMERI11G19300, OMERI12G02280, OMERI01G03610, OMERI12G05050, OMERI07G22120,
OMERI07G22240, OMERI07G06870, OMERI08G08410, NCRNA_359, OMERI07G01510, OMERI02G30660, OMERI08G18180, OMERI12G09980, OMERI12G10010, OMERI06G25820, OMERI01G10120, OMERI10G11140, OMERI02G24690, OMERI11G11540, OMERI01G41450, OMERI12G10370, OMERI07G13090, OMERI10G06090, OMERI05G21100, OMERI03G01340, OMERI10G09450, OMERI01G13340, OMERI01G28340, OMERI02G12750, OMERI05G19540,
OMERI10G08330, OMERI05G06700, OMERI01G39020, OMERI08G14270, OMERI02G26980, OMERI01G20400, OMERI08G10170, OMERI06G13310, OMERI05G07420, OMERI05G21680, OMERI10G10790, OMERI10G05110, OMERI03G13720, OMERI06G18050, OMERI06G22730, OMERI02G29800, OMERI06G10360, OMERI08G18480, OMERI05G11840, OMERI11G04720, OMERI12G05760, OMERI01G14910, OMERI08G12660, OMERI05G00420, OMERI10G02960,
OMERI08G17550, OMERI03G34790, OMERI04G09920, OMERI06G16570, OMERI01G28470, OMERI07G01480, OMERI01G38750, OMERI02G00780, OMERI08G18490, OMERI03G13100, OMERI09G02880, OMERI07G16950, NCRNA_7040, OMERI08G18510, OMERI01G42290, OMERI03G21960, OMERI02G28590, OMERI03G11370, OMERI07G05210, OMERI06G09670, OMERI02G24440, OMERI06G24040, OMERI03G21590, OMERI01G29450, OMERI05G01870,
OMERI08G13270, OMERI01G19930, OMERI12G09700, OMERI03G35260, OMERI01G36190, OMERI12G11240, OMERI06G09720, OMERI06G12900, OMERI03G08980, OMERI05G17520, OMERI08G15010, OMERI09G07510, OMERI05G02650, OMERI01G10490, OMERI01G35870, OMERI12G10380, OMERI02G21970, OMERI11G09220, OMERI07G08830, OMERI02G18020, OMERI10G04340, OMERI05G16160, OMERI10G07300, OMERI01G06320, OMERI08G18770,
OMERI11G07310, OMERI01G37890, OMERI02G23510, OMERI11G00460, OMERI06G02990, OMERI03G16910, OMERI08G15550, OMERI11G00850, OMERI10G04990, OMERI11G06370, OMERI03G09540, OMERI09G07540, TRNA_107, OMERI04G16700, OMERI08G13980, OMERI04G02560, OMERI01G01630, OMERI06G08690, OMERI06G20590, OMERI07G16870, OMERI07G07910, OMERI02G10060, OMERI11G11550, OMERI10G02440, OMERI02G03610,
OMERI05G05440, OMERI01G01500, OMERI08G13280, OMERI11G11570, OMERI02G18500, OMERI06G04500, OMERI05G13400, OMERI04G23020, OMERI06G18550, OMERI07G07600, OMERI10G12550, OMERI02G22200, OMERI10G14040, OMERI04G16400, OMERI07G17290, OMERI01G34920, OMERI03G08410, OMERI03G11300, OMERI03G35860, OMERI03G07760, OMERI06G21060, OMERI12G08230, OMERI06G15210, OMERI05G16890, OMERI08G17620,
OMERI11G10210, OMERI04G08770, OMERI09G10160, OMERI10G11100, OMERI01G03680, OMERI05G03930, OMERI06G07090, OMERI07G08810, OMERI02G00040, OMERI02G24320, OMERI06G25520, OMERI07G15690, OMERI11G06790, OMERI09G05180, OMERI06G03870, OMERI09G13960, OMERI09G01630, OMERI02G02370, OMERI04G17250, OMERI08G12730, OMERI03G00960, OMERI03G26550, OMERI06G21050, OMERI04G17860, OMERI03G28150,
OMERI01G27180, OMERI11G07370, OMERI08G08700, OMERI02G01120, OMERI02G12760, OMERI07G21970, OMERI06G20220, OMERI02G30850, OMERI08G02310, OMERI06G11200, OMERI03G08770, OMERI07G19690, OMERI10G11520, OMERI03G25830, OMERI07G03880, OMERI01G37200, NCRNA_401, OMERI11G00790, OMERI04G19130, NCRNA_37, OMERI05G06800, OMERI04G09490, OMERI02G07660, OMERI02G30160, OMERI06G07070,
OMERI08G06590, OMERI07G02520, OMERI06G09370, OMERI01G37520, OMERI04G09470, OMERI05G10840, OMERI05G23520, OMERI01G36730, OMERI03G09430, OMERI02G12910, OMERI05G01690, OMERI06G15710, OMERI03G30080, OMERI11G15680, TRNA_29, OMERI11G05850, OMERI04G18870, OMERI07G03110, OMERI04G13770, OMERI05G07860, OMERI11G01990, OMERI01G30980, OMERI12G02230, OMERI10G03500, OMERI03G02960,
OMERI11G03300, OMERI03G14640, OMERI08G12080, OMERI01G25210, OMERI09G00400, OMERI03G12070, OMERI03G30590, OMERI06G28180, OMERI06G16110, OMERI03G30750, OMERI09G12390, OMERI01G01270, OMERI11G01830, OMERI01G09650, OMERI11G07980, OMERI03G33910, OMERI05G16500, OMERI03G02500, OMERI06G04660, OMERI02G22810, OMERI01G33480, OMERI02G04280, OMERI09G10810, OMERI05G03170, OMERI06G13600,
OMERI08G11980, OMERI09G06740, OMERI02G28690, OMERI03G36140, OMERI06G04070, NCRNA_16, OMERI02G19940, OMERI02G16340, OMERI07G06890, OMERI09G08180, OMERI06G21760, OMERI03G34740, OMERI04G11890, OMERI10G00740, OMERI02G16260, OMERI02G09000, OMERI01G35080, OMERI11G13780, OMERI11G11700, OMERI02G14540, OMERI11G01930, OMERI01G38580, OMERI02G36130, OMERI02G18030, OMERI03G17460,
OMERI08G01770, OMERI11G07020, OMERI07G01230, OMERI03G27790, OMERI11G03640, OMERI12G09690, OMERI03G31960, OMERI02G33220, OMERI02G07860, OMERI02G20080, OMERI02G05850, OMERI11G18790, OMERI07G07290, OMERI02G09040, OMERI02G12540, OMERI02G01900, OMERI03G23880, OMERI04G23740, OMERI02G23380, OMERI07G09350, OMERI11G00670, OMERI01G13690, OMERI10G13390, OMERI11G01800, OMERI08G16010,
OMERI01G01490, OMERI03G19040, OMERI06G12730, EFTS, OMERI10G14380, OMERI03G26890, OMERI03G30010, OMERI12G07330, OMERI05G20730, OMERI06G09770, OMERI07G22780, OMERI01G23790, OMERI03G02870, OMERI02G32540, OMERI11G19120, OMERI05G01980, OMERI02G28560, OMERI04G09970, OMERI03G18600, OMERI04G06030, OMERI02G15430, OMERI08G01880, OMERI05G13710, OMERI06G16020, OMERI09G10880,
OMERI02G34830, OMERI07G00310, OMERI03G04200, OMERI11G17540, OMERI03G34780, OMERI04G18730, OMERI07G11260, OMERI05G16560, OMERI11G03800, OMERI07G17270, NCRNA_1906, OMERI11G08380, OMERI02G31390, OMERI03G12190, OMERI09G14300, OMERI05G17570, OMERI09G07170, OMERI07G06710, OMERI03G06150, OMERI08G03820, OMERI06G02630, OMERI09G08440, OMERI10G07680, OMERI04G06220, OMERI01G16700,
OMERI03G19790, OMERI10G02940, OMERI01G15170, OMERI05G14710, OMERI03G02280, OMERI05G17410, OMERI03G23920, OMERI12G07510, OMERI02G11700, OMERI01G18540, OMERI02G08190, OMERI04G09980, OMERI12G07000, OMERI01G16910, OMERI02G24180, OMERI06G06810, OMERI01G16960, OMERI08G14630, OMERI11G17310, OMERI01G17480, OMERI02G15520, OMERI01G36740, OMERI09G06710, OMERI08G13030, OMERI01G23270,
OMERI01G39890, OMERI07G11610, OMERI01G17950, OMERI01G10920, OMERI02G22220, OMERI01G28010, OMERI07G15080, OMERI06G10080, NCRNA_30, OMERI10G06610, OMERI03G11860, OMERI01G37190, OMERI08G04130, OMERI01G33270, OMERI01G08180, OMERI06G02580, OMERI10G10180, OMERI01G25090, OMERI12G03090, OMERI08G14650, OMERI01G10060, OMERI07G21430, OMERI03G31220, OMERI07G06360, OMERI06G11690,
OMERI08G14390, OMERI05G13430, OMERI09G01820, OMERI03G25190, OMERI09G00650, OMERI01G31280, OMERI09G01690, OMERI02G19890

Regulon: OMERI11G06450 targets
